# Nicotinate and nicotinamide metabolism - Proteiniphilum saccharofermentans
KEGG pathway psac00760
Organism: Proteiniphilum saccharofermentans (Prokaryotes > Bacteria > Bacteroidota > Proteiniphilum)
Derived from the reference map by orthology, which does not show that the pathway is active here.
Class: Metabolism > Metabolism of cofactors and vitamins

## NAD biosynthesis, aspartate => quinolinate => NAD (module M00115, complete in this genome)
Step 1: L-Aspartate => Iminoaspartate. L-Aspartate + Oxygen <=> Iminoaspartate + Hydrogen peroxide (R00481, EC 1.4.3.16). Catalysed by L-aspartate oxidase: nadB (PSM36_0348). Alternatively: L-Aspartate + NAD+ <=> Iminoaspartate + NADH + H+ (R07410, EC 1.4.1.21). Catalysed by aspartate dehydrogenase: PSM36_0473. Alternatively: L-Aspartate + NADP+ <=> Iminoaspartate + NADPH + H+ (R07407, EC 1.4.1.21). Catalysed by aspartate dehydrogenase: PSM36_0473.
Step 2: Iminoaspartate => Quinolinate. Quinolinate + 2 H2O + Orthophosphate <=> Iminoaspartate + Glycerone phosphate (R04292, EC 2.5.1.72). Catalysed by quinolinate synthase: nadA (PSM36_0003).
Step 3: Quinolinate => Nicotinate D-ribonucleotide. Nicotinate D-ribonucleotide + Diphosphate + CO2 <=> Quinolinate + 5-Phospho-alpha-D-ribose 1-diphosphate (R03348, EC 2.4.2.19). Catalysed by nicotinate-nucleotide pyrophosphorylase (carboxylating): PSM36_2635.
Step 4: Nicotinate D-ribonucleotide <=> Deamino-NAD+. ATP + Nicotinate D-ribonucleotide <=> Diphosphate + Deamino-NAD+ (R03005, EC 2.7.7.18). Catalysed by nicotinate-nucleotide adenylyltransferase: nadD (PSM36_0694).
Step 5: Deamino-NAD+ => NAD+. ATP + Deamino-NAD+ + L-Glutamine + H2O <=> AMP + Diphosphate + NAD+ + L-Glutamate (R00257, EC 6.3.5.1). Catalysed by NAD+ synthase (glutamine-hydrolysing): PSM36_3080.

## Further reactions
  Succinate semialdehyde => Succinate. Succinate semialdehyde + NAD+ + H2O <=> Succinate + NADH + H+ (R00713, EC 1.2.1.16). Catalysed by succinate-semialdehyde dehydrogenase / glutarate-semialdehyde dehydrogenase: ssdA (PSM36_2849).
  Succinate semialdehyde => Succinate. Succinate semialdehyde + NADP+ + H2O <=> Succinate + NADPH + H+ (R00714, EC 1.2.1.16, 1.2.1.79). Catalysed by succinate-semialdehyde dehydrogenase / glutarate-semialdehyde dehydrogenase: ssdA.
  Nicotinate D-ribonucleotide <=> Nicotinate. Nicotinate D-ribonucleotide + Diphosphate + ADP + Orthophosphate <=> Nicotinate + 5-Phospho-alpha-D-ribose 1-diphosphate + ATP + H2O + H+ (R01724, EC 6.3.4.21). Catalysed by nicotinate phosphoribosyltransferase: pncB (PSM36_2127).
  Nicotinate D-ribonucleotide => Nicotinate D-ribonucleoside. Nicotinate D-ribonucleotide + H2O <=> Nicotinate D-ribonucleoside + Orthophosphate (R03346, EC 3.1.3.5). Catalysed by 5'-nucleotidase: PSM36_2457; 5'/3'-nucleotidase: surE (PSM36_0254).
  Nicotinate D-ribonucleoside <=> Nicotinate. Nicotinate D-ribonucleoside + Orthophosphate <=> Nicotinate + alpha-D-Ribose 1-phosphate + H+ (R02295, EC 2.4.2.1). Catalysed by purine-nucleoside phosphorylase: punA (PSM36_2819).
  Nicotinamide => Nicotinate. Nicotinamide + H2O <=> Nicotinate + Ammonia (R01268, EC 3.5.1.19). Catalysed by nicotinamidase/pyrazinamidase: PSM36_3134.
  Nicotinamide D-ribonucleotide <=> NAD+. ATP + Nicotinamide D-ribonucleotide <=> Diphosphate + NAD+ (R00137, EC 2.7.7.18). Catalysed by nicotinate-nucleotide adenylyltransferase: nadD.
  NAD+ => NADP+. ATP + NAD+ <=> ADP + NADP+ (R00104, EC 2.7.1.23). Catalysed by NAD+ kinase: ppnK (PSM36_2147).
  NAD+ => Nicotinamide. NAD+ + Histone N6-acetyl-L-lysine + H2O <=> Nicotinamide + Histone-L-lysine + O-Acetyl-ADP-ribose + H+ (R10633, EC 2.3.1.286). Catalysed by NAD-dependent protein deacetylase/lipoamidase: cobB3 (PSM36_2977).
  NAD+ => Nicotinamide. NAD+ + Protein N6-acetyl-L-lysine + H2O <=> Nicotinamide + Protein lysine + O-Acetyl-ADP-ribose + H+ (R10634, EC 2.3.1.286). Catalysed by NAD-dependent protein deacetylase/lipoamidase: cobB3.
  Nicotinamide D-ribonucleotide => Nicotinamide-beta-riboside. Nicotinamide D-ribonucleotide + H2O <=> Nicotinamide-beta-riboside + Orthophosphate (R02323, EC 3.1.3.5). Catalysed by 5'-nucleotidase: PSM36_2457; 5'/3'-nucleotidase: surE.
  Nicotinamide-beta-riboside <=> Nicotinamide. Nicotinamide-beta-riboside + Orthophosphate <=> Nicotinamide + alpha-D-Ribose 1-phosphate (R02294, EC 2.4.2.1). Catalysed by purine-nucleoside phosphorylase: punA.

## Modules complete in this genome
  NAD biosynthesis, aspartate => quinolinate => NAD (M00115)
